Organism: Paucihalobacter ruber. Proteins placed by automatic annotation (unreviewed entries).

Member: UDP-glucose--hexose-1-phosphate uridylyltransferase (EC 2.7.7.12). Genes: FJ651_13545 (A0A506PFI6)
  alpha-D-galactose 1-phosphate + UDP-alpha-D-glucose = alpha-D-glucose 1-phosphate + UDP-alpha-D-galactose [RHEA:13989]
Member: UDP-glucose 4-epimerase (EC 5.1.3.2). Genes: galE (FJ651_02435, A0A506PRH3)
  UDP-alpha-D-glucose = UDP-alpha-D-galactose [RHEA:22168]

Pathway: galactose metabolism (carbohydrate metabolism) in Paucihalobacter ruber.
